[NiFe] hydrogenase maturation in Antrihabitans stalactiti

Class: Protein modification. Proteins placed by automatic annotation (unreviewed entries).

Member. Genes: hypF (FGL95_30695, A0A848KL40)
  C-terminal L-cysteinyl-[HypE protein] + carbamoyl phosphate + ATP + H2O = C-terminal S-carboxamide-L-cysteinyl-[HypE protein] + AMP + phosphate + diphosphate + H(+) [RHEA:55636]
